Siroheme biosynthesis in Coniosporium apollinis CBS 100218

Class: Porphyrin-containing compound metabolism. Proteins placed by automatic annotation (unreviewed entries).

Sub-pathway: sirohydrochlorin from precorrin-2
Step 1 of 1: precorrin-2 dehydrogenase (EC 1.3.1.76). Genes: W97_02876 (R7YP80)
  precorrin-2 + NAD(+) = sirohydrochlorin + NADH + 2 H(+) [RHEA:15613]
